Amino acid metabolism

Organism: Cucumis sativus
Source: Plant Reactome R-CSA-2744343; GO: amino acid metabolic process (GO:0006520)

Inferred computationally, by protein orthology, from the curated rice pathway; names of forms and residue numbers follow that pathway's proteins.

Part of: Metabolism and regulation
Contains the pathways:
- Citrulline-nitric oxide cycle
- Methionine salvage pathway
- S-adenosyl-L-methionine cycle
- S-methylmethionine cycle
- Amino acid biosynthesis
- Amino acid catabolism

Genes (sub-pathways included) (209): CPC-1, CS-ACS1, CS-ACS3, Csa_1G064160, Csa_1G537580, Csa_1G599400, Csa_1G652220, Csa_1G652230, Csa_1G652240, Csa_1G680120, Csa_1G681130, Csa_2G003610, Csa_2G298310, Csa_2G336090, Csa_2G353460, Csa_2G406690, Csa_3G125530, Csa_3G645990, Csa_3G769110, Csa_4G028450, Csa_4G312240, Csa_4G312270, Csa_4G641670, Csa_5G013280, Csa_5G100000, Csa_5G106010, Csa_5G643340, Csa_5G649910, Csa_6G011620, Csa_6G127390, Csa_6G134340, Csa_6G136010, Csa_6G291910, Csa_6G434350, Csa_6G507310, Csa_6G523470, Csa_7G209030, Csa_7G212650, Csa_7G282400, Csa_7G419610, Csa_7G419650, GS1, LOC101202843, LOC101202863, LOC101202899, LOC101203129, LOC101203272, LOC101203315, LOC101203648, LOC101203740, LOC101203871, LOC101203900, LOC101203976, LOC101204330, LOC101204463, LOC101204787, LOC101204791, LOC101204924, LOC101204944, LOC101205056, LOC101205115, LOC101205130, LOC101205175, LOC101205206, LOC101205263, LOC101205326, LOC101205432, LOC101205436, LOC101205445, LOC101205446, LOC101205614, LOC101205680, LOC101205698, LOC101205909, LOC101205920, LOC101205929, LOC101206015, LOC101206036, LOC101206329, LOC101206356, LOC101206436, LOC101207065, LOC101207177, LOC101207178, LOC101207348, LOC101207481, LOC101207674, LOC101207963, LOC101208070, LOC101208145, LOC101208417, LOC101208883, LOC101208927, LOC101209128, LOC101209181, LOC101209263, LOC101209391, LOC101209430, LOC101209658, LOC101209833, LOC101209854, LOC101210521, LOC101210526, LOC101210546, LOC101210658, LOC101210819, LOC101210903, LOC101210998, LOC101211272, LOC101211530, LOC101211659, LOC101211809, LOC101211867, LOC101212173, LOC101212271, LOC101212407, LOC101212441, LOC101212576, LOC101212914, LOC101213051, LOC101213074, LOC101213134, LOC101213224, LOC101213242, LOC101213319, LOC101213336, LOC101213342, LOC101213380, LOC101213413, LOC101213566, LOC101213657, LOC101213892, LOC101213909, LOC101214004, LOC101214327, LOC101214370, LOC101214380, LOC101214440, LOC101214545, LOC101214612, LOC101214714, LOC101214976, LOC101215051, LOC101215121, LOC101215247, LOC101215287, LOC101215455, LOC101215515, LOC101215568, LOC101215844, LOC101215988, LOC101216175, LOC101216470, LOC101216623, LOC101216828, LOC101216977, LOC101217299, LOC101217304, LOC101217323, LOC101217331, LOC101217352, LOC101217437, LOC101217452, LOC101217625, LOC101217934, LOC101218146, LOC101218240, LOC101218330, LOC101218606, LOC101218702, LOC101218830, LOC101219166, LOC101219331, LOC101219620, LOC101219640, LOC101219660, LOC101220039, LOC101220069, LOC101220172, LOC101220215, LOC101220286, LOC101220309, LOC101220393, LOC101220538, LOC101220636, LOC101220705, LOC101220932, LOC101221069, LOC101221092, LOC101221312, LOC101221321, LOC101221323, LOC101221603, LOC101221943, LOC101221992, LOC101222001, LOC101222022, LOC101222070, LOC101222129, LOC101222321, LOC101222468, LOC101222636, LOC101222699, LOC101222725, LOC101222857, LOC101222997, LOC101223016, LOC101223180, LOC116401624